Target: KLHL8
Organism: Homo sapiens
Evidence: text mining, prediction, high-throughput screens or automatic expansion of pathway diagrams; not curated as such by hand
Identifier: Q9P2G9
Protein name: Kelch-like protein 8

Text-mined or predicted regulation:
- Transcription factors without a cited paper, each regulates transcription of KLHL8: CEBPA, CTCF, E2F1, EGR1, ETS1, FOS, FOXA1, GATA3, HNF4A, SOX2, STAT1, TAL1, TFAP2C [PAZAR, DoRothEA confidence D]; IRF2 [ARACNe-GTEx, ReMap, DoRothEA confidence C]; SNAPC4 [ReMap, DoRothEA confidence D]